EMBL GEMs Pedobacter luteus DSM 22385: Exchange and demand reactions
Organism: Pedobacter luteus DSM 22385
145 reactions.

Boundary reactions, extracellular space, both ways: (S)-Propane-1,2-diol; D-Glucose; H2O; Meso-2,6-Diaminoheptanedioate; H+; 3,4-Dihydroxybenzoate; L-Leucine; 4-Aminobenzoate; 4-Hydroxybenzoate; Chloride; 5-Dehydro-D-gluconate; 4-Aminobutanoate; Acetaldehyde; Acetate; N-Acetylneuraminate; Phosphate; Adenosine; Inosine; Ammonium; 2-Oxoglutarate; L-Malate; D-Alanyl-D-alanine; L-Asparagine; D-Alanine; L-Glutamine; L-Arginine; Maltose; Amylose (n=300 repeat units, alpha-1,4-glc); D Arabinose; Fe3+; L-Lysine; Ornithine; L-Aspartate; Arsenite; Arsenate; Potassium; L-Proline; Methanol; Butyrate (n-C4:0); Benzoate; Calcium; Choline sulfate; N,N'-diacetylchitobiose; Citrate; Magnesium; Mn2+; Co2+; Zinc; Succinate; Formate; Cold adapted KDO(2)-lipid (A); Oxalate; CO2; Cu2+; Cu+; O2; L-Glutamate; Cytidine; Deoxyadenosine; Deoxyinosine; Deoxycytidine; Deoxyguanosine; D-Lactate; Deoxyuridine; D-Galacturonate; Ethanolamine; Ethanol; H2; Fe2+; Folate; L-Fucose; Fumarate; D-Glucose 1-phosphate; Sn-Glycero-3-phosphoethanolamine; Glycerophosphoglycerol; Alpha-D-Galactose 1-phosphate; D-Galactose; D-Galactonate; Reduced glutathione; D-Gluconate; D Gluconate; D-Glucuronate; Glycerol 3-phosphate; D-Glyceraldehyde; Glycine betaine; Glycolate; Glycogen (n=1500 repeat units) (glc alpha 1,4/6 glc); Glycerol; 4-Amino-4-deoxy-L-arabinose modified core oligosaccharide lipid A (G. metallireducens, variant 1); Guanosine; Oxidized glutathione; Hydrogen peroxide; Guanine; Hydrogen sulfide; 4-Hydroxyphenylacetate; Hypoxanthine; L-Idonate; L-Isoleucine; Myo-Inositol; KDO(2)-lipid IV(A); Lactose; KDO(2)-lipid (A); L-Lactate; Laminaribiose; Laminarin (n=30 repeat units, beta -1,3 glc); Maltoheptaose; Melibiose; Undecaprenyl diphosphate; NMN; Nitrite; Nitrate; Uridine; Oxaloacetate; Undecaprenyl diphosphate galactose-rhamnose-mannose-abequose-acetyl; Orotate; Phenylacetic acid; Phthiocerol dimycocerosate A (Mtb); Propionate (n-C3:0); Putrescine; Pyridoxine; Pyruvate; Sulfate; L-Valine; Spermidine; Urea; D-Ribose; Salmochelin-S4-Fe-III; Salmochelin-S4; Shikimate; Sulfite; Sulfur; Thiamin; Thymidine; Toluene; Thiosulfate; Undecaprenyl phosphate; Xanthosine; Xylan (12 backbone units, 3 glcur side chain); Xylan (4 backbone units, 1 glcur side chain); Xylan (8 backbone units, 2 glcur side chain); D-Xylose.

Boundary reactions, cytosol, leaves the system: 5'-deoxyribose; Heme O; Lipoate (protein bound); Siroheme.